Menaquinone biosynthesis in Glutamicibacter soli

Class: Quinol/quinone metabolism. Proteins placed by automatic annotation (unreviewed entries).

Sub-pathway: menaquinol from 1,4-dihydroxy-2-naphthoate
Step 1 of 2: 1,4-dihydroxy-2-naphthoate polyprenyltransferase (EC 2.5.1.74). Genes: menA (C1H84_11610, A0A365YE43)
  an all-trans-polyprenyl diphosphate + 1,4-dihydroxy-2-naphthoate + H(+) = a 2-demethylmenaquinol + CO2 + diphosphate [RHEA:26478]
Step 2 of 2: demethylmenaquinone methyltransferase (EC 2.1.1.163). Genes: menG (C1H84_16520, A0A365Y9H4)
  a 2-demethylmenaquinol + S-adenosyl-L-methionine = a menaquinol + S-adenosyl-L-homocysteine + H(+) [RHEA:42640]

Not placed at a step:
Member: o-succinylbenzoate synthase (EC 4.2.1.113). Genes: menC (C1H84_11425, A0A365YDT0)
  (1R,6R)-6-hydroxy-2-succinyl-cyclohexa-2,4-diene-1-carboxylate = 2-succinylbenzoate + H2O [RHEA:10196]
Member: 2-succinyl-5-enolpyruvyl-6-hydroxy-3-cyclohexene-1-carboxylic-acid synthase (EC 2.2.1.9). Genes: menD (C1H84_11415, A0A365YCW6)
  isochorismate + 2-oxoglutarate + H(+) = 5-enolpyruvoyl-6-hydroxy-2-succinyl-cyclohex-3-ene-1-carboxylate + CO2 [RHEA:25593]
Member: 1,4-dihydroxy-2-naphthoyl-CoA synthase (EC 4.1.3.36). Genes: menB (C1H84_11600, A0A365YDG8)
  2-succinylbenzoyl-CoA + H(+) = 1,4-dihydroxy-2-naphthoyl-CoA + H2O [RHEA:26562]
